# Protein biosynthesis > mRNA quality control > Exon Junction complex (EJC) > core components > component Magoh

Organism: Malus domestica
Source: MapMan bin assignment (PLAZA 5.0)

Genes assigned to this bin (2):
- MD00G1129300
- MD07G1109700

Identifier: 17.3.1.1.2
Parent bin: Protein biosynthesis > mRNA quality control > Exon Junction complex (EJC) > core components
